EMBL GEMs Salinivibrio costicola subsp costicola ATCC 33508 LMG 11651: Methionine Metabolism
Organism: Salinivibrio costicola subsp costicola ATCC 33508 LMG 11651
6 reactions and 5 genes.
The model file names no subsystems; reactions are grouped by the subsystem or pathway that their identifiers have in BiGG, VMH, KEGG or MetaCyc, so a group may be only a fragment of its pathway.

- S-Adenosyl-L-homocysteine + H2O ⇌ Adenosine + L-Homocysteine in the cytosol. Adenosylhomocysteinase (EC 3.3.1.1), no gene assigned.
- 5-Methyltetrahydrofolate + L-Homocysteine → H+ + L-Methionine + 5,6,7,8-Tetrahydrofolate in the cytosol. Methionine synthase (EC 2.1.1.13), encoded by WP_021023281.1.
- ATP + H2O + L-Methionine → S-Adenosyl-L-methionine + Phosphate + Diphosphate in the cytosol. Methionine adenosyltransferase (EC 2.5.1.6), encoded by WP_021024531.1.
- Hydrogen peroxide + L-Methionine → H2O + L-methionine-R-sulfoxide in the cytosol. Methionine oxidation 2 (spontaneous), spontaneous (no gene).
- L-methionine-R-sulfoxide + Reduced thioredoxin → H2O + L-Methionine + Oxidized thioredoxin in the cytosol. L-methionine-R-sulfoxide reductase (EC 1.8.4.14), encoded by (WP_021022211.1 and WP_025744776.1) or (WP_021024404.1 and WP_025744776.1).
- 5-Methyltetrahydrofolate + L-Homocysteine → L-Methionine + 5,6,7,8-Tetrahydrofolate in the cytosol. METS (EC 2.1.1.13), encoded by WP_021023281.1.